Organism: Mongoliitalea lutea. Proteins placed by automatic annotation (unreviewed entries).

Sub-pathway: CoA from (R)-pantothenate
Step 1 of 5: pantothenate kinase (EC 2.7.1.33). Genes: coaX (GCM10008106_20840, A0A8J3CYM5), coaX (GCM10008106_36190, A0A8J3G722)
  (R)-pantothenate + ATP = (R)-4'-phosphopantothenate + ADP + H(+) [RHEA:16373]
Step 3 of 5: phosphopantothenoylcysteine decarboxylase (EC 4.1.1.36); phosphopantothenate--cysteine ligase (CTP) (EC 6.3.2.5). Genes: coaBC (GCM10008106_12060, A0A8J3CVP0)
  N-[(R)-4-phosphopantothenoyl]-L-cysteine + H(+) = (R)-4'-phosphopantetheine + CO2 [RHEA:16793]
  (R)-4'-phosphopantothenate + L-cysteine + CTP = N-[(R)-4-phosphopantothenoyl]-L-cysteine + CMP + diphosphate + H(+) [RHEA:19397]
Step 4 of 5: pantetheine-phosphate adenylyltransferase (EC 2.7.7.3). Genes: coaD (GCM10008106_33610, A0A8J3G6Z0)
  (R)-4'-phosphopantetheine + ATP + H(+) = 3'-dephospho-CoA + diphosphate [RHEA:19801]
Step 5 of 5: dephospho-CoA kinase (EC 2.7.1.24). Genes: coaE (GCM10008106_35880, A0A8J3D5G8)
  3'-dephospho-CoA + ATP = ADP + CoA + H(+) [RHEA:18245]

Pathway: coenzyme A biosynthesis (cofactor biosynthesis) in Mongoliitalea lutea.
